Drought escape (DE) via ABA-independent pathway

Organism: Aegilops umbellulata
Source: Plant Reactome R-AUM-9928946

Inferred computationally, by protein orthology, from the curated rice pathway; names of forms and residue numbers follow that pathway's proteins.

Parent pathway: Mild drought

Steps (the source gives no order; links and order are inferred where one step's product is used by another):

(1) Expression of ELF3 (ABA-independent)
Outputs: AeUmb.TA1851.r1.6UG0050370
Compartment: nucleoplasm
Followed by: step 2

(2) Expression of PRR37 (ABA-independent)
Outputs: AeUmb.TA1851.r1.2UG0045860
Compartment: nucleoplasm
Negative regulators: Mild drought [cytosol] | AeUmb.TA1851.r1.6UG0050370

(3) Expression of MADS50 (ABA-independent)
Outputs: AeUmb.TA1851.r1.5UG0050990
Compartment: nucleoplasm

(4) Expression of OsGI (ABA-independent)
Outputs: AeUmb.TA1851.r1.3UG0000910
Compartment: nucleoplasm
Activators (+): Mild drought [cytosol]

(5) Expression of florigens (ABA-independent)
Outputs: AeUmb.TA1851.r1.7UG0036030
Compartment: nucleoplasm

Participating genes (5): AeUmb.TA1851.r1.2UG0045860, AeUmb.TA1851.r1.3UG0000910, AeUmb.TA1851.r1.5UG0050990, AeUmb.TA1851.r1.6UG0050370, AeUmb.TA1851.r1.7UG0036030